# Sulfur metabolism - Sphingomonas aliaeris
KEGG pathway sari00920
Organism: Sphingomonas aliaeris (Prokaryotes > Bacteria > Alphaproteobacteria > Sphingomonas)
Derived from the reference map by orthology, which does not show that the pathway is active here.
Class: Metabolism > Energy metabolism

## Cysteine biosynthesis, serine => cysteine (module M00021, complete in this genome)
1) L-Serine => O-Acetyl-L-serine. L-Serine + Acetyl-CoA <=> O-Acetyl-L-serine + CoA (R00586, EC 2.3.1.30). Catalysed by serine O-acetyltransferase: H5J25_04830, H5J25_06260, H5J25_07255.
2) O-Acetyl-L-serine + Hydrogen sulfide => L-Cysteine. O-Acetyl-L-serine + Hydrogen sulfide <=> L-Cysteine + Acetate (R00897, EC 2.5.1.47). Catalysed by cysteine synthase: cysK (H5J25_09815), H5J25_12555.

## Assimilatory sulfate reduction, sulfate => H2S (module M00176, partly present)
1) Sulfate <=> Adenylyl sulfate. ATP + Sulfate <=> Diphosphate + Adenylyl sulfate (R00529, EC 2.7.7.4). Catalysed by bifunctional enzyme CysN/CysC: cysN (H5J25_10575); sulfate adenylyltransferase subunit 2: cysD (H5J25_10570).
2) Adenylyl sulfate => 3'-Phosphoadenylyl sulfate. ATP + Adenylyl sulfate <=> ADP + 3'-Phosphoadenylyl sulfate (R00509, EC 2.7.1.25). Catalysed by bifunctional enzyme CysN/CysC: cysN.
3) 3'-Phosphoadenylyl sulfate => Sulfite. Thioredoxin + 3'-Phosphoadenylyl sulfate <=> Thioredoxin disulfide + Sulfite + Adenosine 3',5'-bisphosphate (R02021, EC 1.8.4.8). Catalysed by phosphoadenosine phosphosulfate reductase: H5J25_12280.
4) Sulfite <=> Hydrogen sulfide. Hydrogen sulfide + 3 NADP+ + 3 H2O <=> Sulfite + 3 NADPH + 3 H+ (R00858, EC 1.8.1.2). Catalysed by sulfite reductase (NADPH) hemoprotein beta-component: H5J25_12270.

## Further reactions
* 3-(Methylthio)propanoyl-CoA => 3-(Methylthio)acryloyl-CoA. 3-(Methylthio)propanoyl-CoA + Acceptor <=> 3-(Methylthio)acryloyl-CoA + Reduced acceptor (R11130, EC 1.3.99.41). Catalysed by 3-(methylsulfanyl)propanoyl-CoA dehydrogenase: H5J25_17200.
* Thiosulfate => Sulfate. Thiosulfate + 5 H2O + 8 Ferricytochrome c <=> 2 Sulfate + 8 Ferrocytochrome c + 10 H+ (R10151). Catalysed by sulfur-oxidizing protein SoxY: H5J25_01685.
* 3'-Phosphoadenylyl sulfate => Adenylyl sulfate. 3'-Phosphoadenylyl sulfate + H2O <=> Adenylyl sulfate + Orthophosphate (R00508, EC 3.1.3.7). Catalysed by 3'(2'), 5'-bisphosphate nucleotidase: H5J25_10580.
* O-Succinyl-L-homoserine + Hydrogen sulfide => Succinate + L-Homocysteine. O-Succinyl-L-homoserine + Hydrogen sulfide <=> L-Homocysteine + Succinate (R01288, EC 2.5.1.48, 2.5.1.-). Catalysed by cystathionine gamma-synthase: metB (H5J25_04275), H5J25_20020; O-succinylhomoserine sulfhydrylase: H5J25_05215.
* Hydrogen sulfide => Polysulfide. n Hydrogen sulfide + n Quinone <=> Polysulfide + n Hydroquinone (R10152, EC 1.8.5.4). Catalysed by sulfide:quinone oxidoreductase: H5J25_19075.
* Thiosulfate => Sulfite. Thiosulfate + Cyanide ion <=> Sulfite + Thiocyanate (R01931, EC 2.8.1.1). Catalysed by thiosulfate/3-mercaptopyruvate sulfurtransferase: sseA (H5J25_06430).
* L-Homoserine => O-Succinyl-L-homoserine. Succinyl-CoA + L-Homoserine <=> CoA + O-Succinyl-L-homoserine (R01777, EC 2.3.1.46). Catalysed by homoserine O-acetyltransferase/O-succinyltransferase: H5J25_17610.
* Alkanesulfonate => Sulfite. Alkanesulfonate + Reduced FMN + Oxygen <=> Aldehyde + FMN + Sulfite + H2O (R07210, EC 1.14.14.5). Catalysed by FMN reductase: H5J25_01160.
* Methanesulfonic acid => Sulfite. Methanesulfonic acid + Reduced FMN + Oxygen <=> FMN + Sulfite + H2O + Formaldehyde (R10206, EC 1.14.14.34, 1.14.14.5). Catalysed by FMN reductase: H5J25_01160.

## Modules complete in this genome
* Cysteine biosynthesis, serine => cysteine (M00021)
